Pathway: Phenylalanine, tyrosine and tryptophan biosynthesis - Streptomyces clavuligerus
KEGG pathway sclf00400
Organism: Streptomyces clavuligerus (Prokaryotes > Bacteria > Actinomycetota > Streptomyces)
Projected from a reference pathway through KEGG orthologs, so not all of it need apply to this organism.
Class: Metabolism > Amino acid metabolism

[Shikimate pathway, phosphoenolpyruvate + erythrose-4P => chorismate (module M00022, partly present)]
(1) Phosphoenolpyruvate + D-Erythrose 4-phosphate => 2-Dehydro-3-deoxy-D-arabino-heptonate 7-phosphate. Phosphoenolpyruvate + D-Erythrose 4-phosphate + H2O <=> 2-Dehydro-3-deoxy-D-arabino-heptonate 7-phosphate + Orthophosphate (R01826, EC 2.5.1.54). Catalysed by 3-deoxy-7-phosphoheptulonate synthase: BB341_21455.
(2) 2-Dehydro-3-deoxy-D-arabino-heptonate 7-phosphate => 3-Dehydroquinate. 2-Dehydro-3-deoxy-D-arabino-heptonate 7-phosphate <=> 3-Dehydroquinate + Orthophosphate (R03083, EC 4.2.3.4). Catalysed by 3-dehydroquinate synthase: BB341_24330.
(3) 3-Dehydroquinate <=> 3-Dehydroshikimate. 3-Dehydroquinate <=> 3-Dehydroshikimate + H2O (R03084, EC 4.2.1.10). Catalysed by 3-dehydroquinate dehydratase II: BB341_24335.
(4) 3-Dehydroshikimate <=> Shikimate. Reaction R02413. No gene is listed for this step.
(5) Shikimate => Shikimate 3-phosphate. ATP + Shikimate <=> ADP + Shikimate 3-phosphate (R02412, EC 2.7.1.71). Catalysed by shikimate kinase: BB341_24325.
(6) Shikimate 3-phosphate <=> 5-O-(1-Carboxyvinyl)-3-phosphoshikimate. Phosphoenolpyruvate + Shikimate 3-phosphate <=> Orthophosphate + 5-O-(1-Carboxyvinyl)-3-phosphoshikimate (R03460, EC 2.5.1.19). Catalysed by 3-phosphoshikimate 1-carboxyvinyltransferase: BB341_08370.
(7) 5-O-(1-Carboxyvinyl)-3-phosphoshikimate => Chorismate. 5-O-(1-Carboxyvinyl)-3-phosphoshikimate <=> Chorismate + Orthophosphate (R01714, EC 4.2.3.5). Catalysed by chorismate synthase: BB341_24320.

[Tryptophan biosynthesis, chorismate => tryptophan (module M00023, partly present)]
(1) Chorismate => Anthranilate. Chorismate + Ammonia <=> Anthranilate + Pyruvate + H2O (R00985, EC 4.1.3.27). Catalysed by anthranilate synthase component I: BB341_21835. Alternatively: Chorismate + L-Glutamine <=> Anthranilate + Pyruvate + L-Glutamate (R00986, EC 4.1.3.27). Catalysed by anthranilate synthase component I: BB341_21835.
(2) Anthranilate <=> N-(5-Phospho-D-ribosyl)anthranilate. N-(5-Phospho-D-ribosyl)anthranilate + Diphosphate <=> Anthranilate + 5-Phospho-alpha-D-ribose 1-diphosphate (R01073, EC 2.4.2.18). Catalysed by anthranilate phosphoribosyltransferase: BB341_21300.
(3) N-(5-Phospho-D-ribosyl)anthranilate <=> 1-(2-Carboxyphenylamino)-1-deoxy-D-ribulose 5-phosphate (R03509, EC 5.3.1.24). Catalysed by phosphoribosyl isomerase A: BB341_21805.
(4) 1-(2-Carboxyphenylamino)-1-deoxy-D-ribulose 5-phosphate <=> Indoleglycerol phosphate. 1-(2-Carboxyphenylamino)-1-deoxy-D-ribulose 5-phosphate <=> Indoleglycerol phosphate + CO2 + H2O (R03508, EC 4.1.1.48). Catalysed by indole-3-glycerol phosphate synthase: BB341_21855.
(5) Indoleglycerol phosphate <=> L-Tryptophan. L-Serine + Indoleglycerol phosphate <=> L-Tryptophan + D-Glyceraldehyde 3-phosphate + H2O (R02722, EC 4.2.1.20). Catalysed by tryptophan synthase alpha chain: BB341_21870; tryptophan synthase beta chain: BB341_21865.

[Phenylalanine biosynthesis, chorismate => phenylpyruvate => phenylalanine (module M00024, partly present)]
(1) Chorismate <=> Prephenate (R01715, EC 5.4.99.5). Catalysed by chorismate mutase: BB341_22035; chorismate mutase: BB341_10125, BB341_12235; chorismate mutase: BB341_23120.
(2) Prephenate => Phenylpyruvate. Prephenate <=> Phenylpyruvate + H2O + CO2 (R01373, EC 4.2.1.51). Catalysed by prephenate dehydratase: BB341_14340.
(3) Phenylpyruvate <=> L-Phenylalanine. L-Phenylalanine + 2-Oxoglutarate <=> Phenylpyruvate + L-Glutamate (R00694, EC 2.6.1.1, 2.6.1.9). Catalysed by aspartate aminotransferase: BB341_29970, BB341_10575; histidinol-phosphate aminotransferase: BB341_14260, BB341_21790, BB341_22660.

[Tyrosine biosynthesis, chorismate => HPP => tyrosine (module M00025, partly present)]
(1) Chorismate <=> Prephenate. Reaction R01715 (BB341_22035, BB341_10125, BB341_12235, BB341_23120), as in step 1 of module M00024.
(2) Prephenate <=> 3-(4-Hydroxyphenyl)pyruvate. Prephenate + NAD+ <=> 3-(4-Hydroxyphenyl)pyruvate + CO2 + NADH + H+ (R01728, EC 1.3.1.12). Catalysed by prephenate dehydrogenase: BB341_23125.
(3) 3-(4-Hydroxyphenyl)pyruvate <=> L-Tyrosine. L-Tyrosine + 2-Oxoglutarate <=> 3-(4-Hydroxyphenyl)pyruvate + L-Glutamate (R00734, EC 2.6.1.1, 2.6.1.9). Catalysed by aspartate aminotransferase: BB341_29970, BB341_10575; histidinol-phosphate aminotransferase: BB341_14260, BB341_21790, BB341_22660.

[Further reactions]
L-Arogenate => L-Phenylalanine. L-Arogenate <=> L-Phenylalanine + H2O + CO2 (R00691, EC 4.2.1.51). Catalysed by prephenate dehydratase: BB341_14340.
Indoleglycerol phosphate <=> Indole. Indoleglycerol phosphate <=> Indole + D-Glyceraldehyde 3-phosphate (R02340, EC 4.2.1.20). Catalysed by tryptophan synthase alpha chain: BB341_21870; tryptophan synthase beta chain: BB341_21865.
Indole => L-Tryptophan. L-Serine + Indole <=> L-Tryptophan + H2O (R00674, EC 4.2.1.20). Catalysed by tryptophan synthase alpha chain: BB341_21870; tryptophan synthase beta chain: BB341_21865.
